AGORA2 Lachnospira pectinoschiza ERR1022352: Nucleotide salvage pathway
Organism: Lachnospira pectinoschiza ERR1022352
4 reactions and 3 genes.
Reactions are grouped by the subsystem they have in other AGORA2 strains.

- Adenine + 5-Phospho-alpha-D-ribose 1-diphosphate -> AMP + Diphosphate in the cytoplasm. Adenine Phosphoribosyltransferase (EC 2.4.2.7, 2.4.2.8), encoded by ERR1022352.contigs.RAST.CDS.1026. Rhea 16612; KEGG R00190; MetaNetX MNXR95482.
- Guanine + 5-Phospho-alpha-D-ribose 1-diphosphate -> GMP + Diphosphate in the cytoplasm. Guanine Phosphoribosyltransferase (EC 2.4.2.22, 2.4.2.7, 2.4.2.8), encoded by ERR1022352.contigs.RAST.CDS.375. Rhea 25427; KEGG R01229; MetaNetX MNXR100409.
- Hypoxanthine + 5-Phospho-alpha-D-ribose 1-diphosphate -> IMP + Diphosphate in the cytoplasm. Hypoxanthine Phosphoribosyltransferase (Hypoxanthine) (EC 2.4.2.8), encoded by ERR1022352.contigs.RAST.CDS.375. Rhea 17976; KEGG R01132; MetaNetX MNXR100752.
- 5-Phospho-alpha-D-ribose 1-diphosphate + uracil -> Diphosphate + UMP in the cytoplasm. uracil phosphoribosyltransferase (EC 2.4.2.9), encoded by unknown gene and ERR1022352.contigs.RAST.CDS.1333. KEGG R00966; MetaNetX MNXR105142.

Genes: ERR1022352.contigs.RAST.CDS.1026, ERR1022352.contigs.RAST.CDS.375, ERR1022352.contigs.RAST.CDS.1333